Pathway: Valine, leucine and isoleucine biosynthesis - Methanolobus zinderi
KEGG pathway mzi00290
Organism: Methanolobus zinderi (Prokaryotes > Archaea > Methanobacteriota > Methanolobus)
Projected from a reference pathway through KEGG orthologs, so not all of it need apply to this organism.
Only part of this genome's gene assignments is listed here.
Class: Metabolism > Amino acid metabolism

## Valine/isoleucine biosynthesis, pyruvate => valine / 2-oxobutanoate => isoleucine (module M00019, complete in this genome)
1) Pyruvate => (S)-2-Acetolactate. (S)-2-Acetolactate + CO2 <=> 2 Pyruvate (R00226, EC 2.2.1.6). Catalysed by acetolactate synthase I/II/III large subunit: HWN40_00795, HWN40_04845, HWN40_05300; acetolactate synthase I/III small subunit: ilvN (HWN40_04840).
2) (S)-2-Acetolactate <=> 3-Hydroxy-3-methyl-2-oxobutanoic acid (R05071, EC 1.1.1.86). Catalysed by ketol-acid reductoisomerase: ilvC (HWN40_04835).
3) 3-Hydroxy-3-methyl-2-oxobutanoic acid <=> (R)-2,3-Dihydroxy-3-methylbutanoate. (R)-2,3-Dihydroxy-3-methylbutanoate + NADP+ <=> 3-Hydroxy-3-methyl-2-oxobutanoic acid + NADPH + H+ (R04440, EC 1.1.1.86). Catalysed by ketol-acid reductoisomerase: ilvC.
- Alternative to steps 2-3: (S)-2-Acetolactate => (R)-2,3-Dihydroxy-3-methylbutanoate. (R)-2,3-Dihydroxy-3-methylbutanoate + NADP+ <=> (S)-2-Acetolactate + NADPH + H+ (R04439, EC 1.1.1.86). Catalysed by ketol-acid reductoisomerase: ilvC.
4) (R)-2,3-Dihydroxy-3-methylbutanoate => 3-Methyl-2-oxobutanoic acid. (R)-2,3-Dihydroxy-3-methylbutanoate <=> 3-Methyl-2-oxobutanoic acid + H2O (R04441, EC 4.2.1.9). Catalysed by dihydroxy-acid dehydratase: ilvD (HWN40_08585).
5) 3-Methyl-2-oxobutanoic acid => L-Valine. L-Valine + 2-Oxoglutarate <=> 3-Methyl-2-oxobutanoic acid + L-Glutamate (R01214, EC 2.6.1.42). Catalysed by branched-chain amino acid aminotransferase: ilvE (HWN40_00195).
6) New starting compound: 2-Oxobutanoate => (S)-2-Aceto-2-hydroxybutanoate. Pyruvate + 2-Oxobutanoate <=> (S)-2-Aceto-2-hydroxybutanoate + CO2 (R08648, EC 2.2.1.6). Catalysed by acetolactate synthase I/II/III large subunit: HWN40_00795, HWN40_04845, HWN40_05300; acetolactate synthase I/III small subunit: ilvN.
7) (S)-2-Aceto-2-hydroxybutanoate <=> (R)-3-Hydroxy-3-methyl-2-oxopentanoate (R05069, EC 1.1.1.86). Catalysed by ketol-acid reductoisomerase: ilvC.
8) (R)-3-Hydroxy-3-methyl-2-oxopentanoate <=> (R)-2,3-Dihydroxy-3-methylpentanoate. (R)-2,3-Dihydroxy-3-methylpentanoate + NADP+ <=> (R)-3-Hydroxy-3-methyl-2-oxopentanoate + NADPH + H+ (R05068, EC 1.1.1.86). Catalysed by ketol-acid reductoisomerase: ilvC.
9) (R)-2,3-Dihydroxy-3-methylpentanoate => (S)-3-Methyl-2-oxopentanoic acid. (R)-2,3-Dihydroxy-3-methylpentanoate <=> (S)-3-Methyl-2-oxopentanoic acid + H2O (R05070, EC 4.2.1.9). Catalysed by dihydroxy-acid dehydratase: ilvD.
10) (S)-3-Methyl-2-oxopentanoic acid => L-Isoleucine. L-Isoleucine + 2-Oxoglutarate <=> (S)-3-Methyl-2-oxopentanoic acid + L-Glutamate (R02199, EC 2.6.1.42). Catalysed by branched-chain amino acid aminotransferase: ilvE.

## Isoleucine biosynthesis, pyruvate => 2-oxobutanoate (module M00535, complete in this genome)
1) Pyruvate => (R)-2-Methylmalate. Acetyl-CoA + Pyruvate + H2O <=> (R)-2-Methylmalate + CoA (R07399, EC 2.3.3.21). Catalysed by (R)-citramalate synthase: HWN40_04850.
2) (R)-2-Methylmalate => 2-Methylmaleate. (R)-2-Methylmalate <=> 2-Methylmaleate + H2O (R03896, EC 4.2.1.35). Catalysed by 3-isopropylmalate/(R)-2-methylmalate dehydratase large subunit: HWN40_00595; 3-isopropylmalate/(R)-2-methylmalate dehydratase small subunit: HWN40_12595.
3) 2-Methylmaleate => D-erythro-3-Methylmalate. 2-Methylmaleate + H2O <=> D-erythro-3-Methylmalate (R03898, EC 4.2.1.35). Catalysed by 3-isopropylmalate/(R)-2-methylmalate dehydratase large subunit: HWN40_00595; 3-isopropylmalate/(R)-2-methylmalate dehydratase small subunit: HWN40_12595.
4) D-erythro-3-Methylmalate => 2-Oxobutanoate. Reaction R00994.

## Leucine biosynthesis, 2-oxoisovalerate => 2-oxoisocaproate (module M00432, complete in this genome)
1) 3-Methyl-2-oxobutanoic acid + Acetyl-CoA => alpha-Isopropylmalate. alpha-Isopropylmalate + CoA <=> Acetyl-CoA + 3-Methyl-2-oxobutanoic acid + H2O (R01213, EC 2.3.3.13). Catalysed by 2-isopropylmalate synthase: HWN40_01370.
2) alpha-Isopropylmalate <=> (2R,3S)-3-Isopropylmalate. alpha-Isopropylmalate <=> 2-Isopropylmaleate + H2O (R03968, EC 4.2.1.33). Catalysed by 3-isopropylmalate/(R)-2-methylmalate dehydratase large subunit: HWN40_00595; 3-isopropylmalate/(R)-2-methylmalate dehydratase small subunit: HWN40_12595. Then: (2R,3S)-3-Isopropylmalate <=> 2-Isopropylmaleate + H2O (R04001, EC 4.2.1.33). Catalysed by 3-isopropylmalate/(R)-2-methylmalate dehydratase large subunit: HWN40_00595; 3-isopropylmalate/(R)-2-methylmalate dehydratase small subunit: HWN40_12595.
3) (2R,3S)-3-Isopropylmalate => 4-Methyl-2-oxopentanoate. Reaction R04426 then R01652.

## Further reactions
- L-Leucine <=> 4-Methyl-2-oxopentanoate. L-Leucine + 2-Oxoglutarate <=> 4-Methyl-2-oxopentanoate + L-Glutamate (R01090, EC 2.6.1.42). Catalysed by branched-chain amino acid aminotransferase: ilvE.

## Modules complete in this genome
- Valine/isoleucine biosynthesis, pyruvate => valine / 2-oxobutanoate => isoleucine (M00019)
- Isoleucine biosynthesis, pyruvate => 2-oxobutanoate (M00535)
- Leucine biosynthesis, 2-oxoisovalerate => 2-oxoisocaproate (M00432)
